Organism: Cupriavidus alkaliphilus. Proteins placed by automatic annotation (unreviewed entries).

Member: UDP-N-acetylglucosamine diphosphorylase (EC 2.7.7.23); glucosamine-1-phosphate N-acetyltransferase (EC 2.3.1.157). Genes: glmU (FHX61_005835, A0A7W4VGE2)
  N-acetyl-alpha-D-glucosamine 1-phosphate + UTP + H(+) = UDP-N-acetyl-alpha-D-glucosamine + diphosphate [RHEA:13509]
  alpha-D-glucosamine 1-phosphate + acetyl-CoA = N-acetyl-alpha-D-glucosamine 1-phosphate + CoA + H(+) [RHEA:13725]
Member: UDP-3-O-(3-hydroxymyristoyl)glucosamine N-acyltransferase (EC 2.3.1.191). Genes: lpxD (FHX61_001171, A0A7W4YPA3)
  a UDP-3-O-[(3R)-3-hydroxyacyl]-alpha-D-glucosamine + a (3R)-hydroxyacyl-[ACP] = a UDP-2-N,3-O-bis[(3R)-3-hydroxyacyl]-alpha-D-glucosamine + holo-[ACP] + H(+) [RHEA:53836]
Member: lipid-A-disaccharide synthase (EC 2.4.1.182). Genes: lpxB (FHX61_001174, A0A7W4V7S5)
  a lipid X + a UDP-2-N,3-O-bis[(3R)-3-hydroxyacyl]-alpha-D-glucosamine = a lipid A disaccharide + UDP + H(+) [RHEA:67828]

Pathway: LPS lipid A biosynthesis (bacterial outer membrane biogenesis) in Cupriavidus alkaliphilus.
